# Lipid metabolism > phytosterol biosynthesis

Organism: Micromonas commoda
Source: MapMan bin assignment (PLAZA 5.0)

Lipid metabolism > phytosterol biosynthesis > plant sterol pathway (7):
MCO01G252, MCO02G285, MCO03G530, MCO04G359, MCO07G040, MCO11G332, MCO11G703

Lipid metabolism > phytosterol biosynthesis > phytosterol esterification (2):
MCO05G688, MCO14G043

Identifier: 5.5
Parent bin: Lipid metabolism
Child terms with annotated genes: Lipid metabolism > phytosterol biosynthesis > plant sterol pathway (7); Lipid metabolism > phytosterol biosynthesis > phytosterol esterification (2)
